Organism: Pseudothermotoga lettingae TMO, genome GCF_000017865.1 (Thermotogota); 12 of 18 orthologous groups of one pathway present.

- Pgi, Glucose-6-phosphate isomerase (COG0166; EC 5.3.1.9): TLET_RS08530 (WP_012003690.1, 451 aa)
  alpha-D-glucose 6-phosphate = beta-D-fructose 6-phosphate
- OxdD, Oxalate decarboxylase/archaeal phosphoglucose isomerase (COG2140; EC 5.3.1.9): TLET_RS00995 (WP_012002244.1, 176 aa)
  alpha-D-glucose 6-phosphate = beta-D-fructose 6-phosphate
- PfkA, 6-phosphofructokinase, ATP- or PPi-dependent (COG0205; EC 2.7.1.11;EC 2.7.1.90): TLET_RS02220 (WP_228369040.1, 266 aa), TLET_RS10015 (WP_012003976.1, 336 aa), TLET_RS10035 (WP_012003980.1, 420 aa), TLET_RS10090 (WP_012003991.1, 319 aa)
  beta-D-fructose 6-phosphate + ATP = beta-D-fructose 1,6-bisphosphate + ADP + H(+); beta-D-fructose 6-phosphate + diphosphate = beta-D-fructose 1,6-bisphosphate + phosphate + H(+)
- RbsK, 6-phosphofructokinase, ribokinase family (COG0524; EC 2.7.1.11): TLET_RS00965 (WP_038051411.1, 312 aa), TLET_RS01695 (WP_012002379.1, 255 aa), TLET_RS09255 (WP_012003832.1, 277 aa), TLET_RS09570 (WP_012003893.1, 340 aa), TLET_RS09795 (WP_012003935.1, 308 aa), TLET_RS10430 (WP_012004060.1, 307 aa)
  beta-D-fructose 6-phosphate + ATP = beta-D-fructose 1,6-bisphosphate + ADP + H(+)
- Fba, Fructose bisphosphate aldolase, class II (COG0191; EC 4.1.2.13): TLET_RS07925 (WP_041428445.1, 68 aa), TLET_RS08790 (WP_012003741.1, 280 aa), TLET_RS09725 (WP_012003921.1, 309 aa)
  beta-D-fructose 1,6-bisphosphate = D-glyceraldehyde 3-phosphate + dihydroxyacetone phosphate
- FbaB, Fructose bisphosphate aldolase, class IA (COG1830; EC 4.1.2.13): TLET_RS09290 (WP_012003839.1, 247 aa)
  beta-D-fructose 1,6-bisphosphate = D-glyceraldehyde 3-phosphate + dihydroxyacetone phosphate
- TpiA, Triosephosphate isomerase (COG0149; EC 5.3.1.1): TLET_RS05105 (WP_012003043.1, 241 aa)
  D-glyceraldehyde 3-phosphate = dihydroxyacetone phosphate
- GapA, Glyceraldehyde-3-phosphate dehydrogenase (COG0057; EC 1.2.1.12): TLET_RS05115 (WP_012003045.1, 332 aa)
  D-glyceraldehyde 3-phosphate + phosphate + NAD(+) = (2R)-3-phospho-glyceroyl phosphate + NADH + H(+)
- Pgk, 3-phosphoglycerate kinase (COG0126; EC 2.7.2.3): TLET_RS05110 (WP_012003044.1, 397 aa)
  (2R)-3-phosphoglycerate + ATP = (2R)-3-phospho-glyceroyl phosphate + ADP
- ApgM, Phosphoglycerate mutase, BPG-independent, archaeal type (COG3635; EC 5.4.2.12): TLET_RS01435 (WP_012002329.1, 402 aa)
  (2R)-2-phosphoglycerate = (2R)-3-phosphoglycerate
- Eno, Enolase (COG0148; EC 4.2.1.11): TLET_RS04165 (WP_041428404.1, 428 aa)
  (2R)-2-phosphoglycerate = phosphoenolpyruvate + H2O
- PykF, Pyruvate kinase (COG0469; EC 2.7.1.40): TLET_RS10095 (WP_012003992.1, 472 aa)
  pyruvate + ATP = phosphoenolpyruvate + ADP + H(+)
Not found in this genome: Glk (COG0837), Hxk (COG5026), Pfk2 (COG4809), Fba1 (COG3588), GpmA (COG0588), GpmI (COG0696)

Pathway or system: Glycolysis.
